MapMan bin: Cell cycle organisation > cell cycle control > cyclin-dependent regulation > cyclin activities > cyclin (CYCT)
Species: Cenchrus purpureus
Database: MapMan bin assignment (PLAZA 5.0)
Identifier: 13.1.1.1.9
Parent bin: Cell cycle organisation > cell cycle control > cyclin-dependent regulation > cyclin activities

Genes assigned to this bin (11):
GWHGAORA013766, GWHGAORA015188, GWHGAORA015215, GWHGAORA016783, GWHGAORA021360, GWHGAORA021679, GWHGAORA053088, GWHGAORA058244, GWHGAORA062821, GWHGAORA062873, GWHGAORA063163
